Caprolactam degradation - Pseudoalteromonas distincta
KEGG pathway pdv00930
Organism: Pseudoalteromonas distincta (Prokaryotes > Bacteria > other Gammaproteobacteria > Pseudoalteromonas)
Projected from a reference pathway through KEGG orthologs, so not all of it need apply to this organism.
Class: Metabolism > Xenobiotics biodegradation and metabolism

## Reactions
- epsilon-Caprolactone => 6-Hydroxyhexanoic acid. epsilon-Caprolactone + H2O <=> 6-Hydroxyhexanoic acid (R03751, EC 3.1.1.17). Catalysed by gluconolactonase: FFU37_07895.
- 5-Carboxy-2-pentenoyl-CoA => (3S)-3-Hydroxyadipyl-CoA. 5-Carboxy-2-pentenoyl-CoA + H2O <=> (3S)-3-Hydroxyadipyl-CoA (R06942, EC 4.2.1.17). Catalysed by 3-hydroxyacyl-CoA dehydrogenase / enoyl-CoA hydratase / 3-hydroxybutyryl-CoA epimerase: fadJ (FFU37_10315); 3-hydroxyacyl-CoA dehydrogenase / enoyl-CoA hydratase / 3-hydroxybutyryl-CoA epimerase / enoyl-CoA isomerase: fadB (FFU37_15495).
- (3S)-3-Hydroxyadipyl-CoA => 3-Oxoadipyl-CoA. (3S)-3-Hydroxyadipyl-CoA + NAD+ <=> 3-Oxoadipyl-CoA + NADH + H+ (R06941, EC 1.1.1.35). Catalysed by 3-hydroxyacyl-CoA dehydrogenase / enoyl-CoA hydratase / 3-hydroxybutyryl-CoA epimerase: fadJ; 3-hydroxyacyl-CoA dehydrogenase / enoyl-CoA hydratase / 3-hydroxybutyryl-CoA epimerase / enoyl-CoA isomerase: fadB.
